Folate biosynthesis in Methylogaea oryzae E10

Genome GCF_019669985.1 (Gammaproteobacteria); 8 of 9 orthologous groups present.

- FolE, GTP cyclohydrolase I (COG0302; EC 3.5.4.16): K5607_RS09125 (WP_082411399.1, 189 aa)
  GTP + H2O = 7,8-dihydroneopterin 3'-triphosphate + formate + H(+)
- FolE2, GTP cyclohydrolase II (COG1469; EC 3.5.4.16): K5607_RS14220 (WP_217994952.1, 258 aa)
  GTP + H2O = 7,8-dihydroneopterin 3'-triphosphate + formate + H(+)
- NIF3, GTP cyclohydrolase II (COG0327; EC 3.5.4.16): K5607_RS03180 (WP_054774149.1, 255 aa)
  GTP + H2O = 7,8-dihydroneopterin 3'-triphosphate + formate + H(+)
- FolB, Dihydroneopterin aldolase (COG1539; EC 4.1.2.25): K5607_RS16335 (WP_221047640.1, 121 aa)
  7,8-dihydroneopterin = 6-hydroxymethyl-7,8-dihydropterin + glycolaldehyde
- FolK, 7,8-dihydro-6-hydroxymethylpterin-pyrophosphokinase (COG0801; EC 2.7.6.3): K5607_RS05205 (WP_054775079.1, 168 aa), K5607_RS16340 (WP_054774280.1, 166 aa)
  6-hydroxymethyl-7,8-dihydropterin + ATP = (7,8-dihydropterin-6-yl)methyl diphosphate + AMP + H(+)
- FolP, Dihydropteroate synthase (COG0294; EC 2.5.1.15): K5607_RS00695 (WP_221047908.1, 478 aa), K5607_RS00700 (WP_221047909.1, 279 aa)
  (7,8-dihydropterin-6-yl)methyl diphosphate + 4-aminobenzoate = 7,8-dihydropteroate + diphosphate
- FolC, Folylpolyglutamate synthase/Dihydrofolate synthase (COG0285; EC 6.3.2.12;EC 6.3.2.17): K5607_RS08345 (WP_221048787.1, 432 aa)
  7,8-dihydropteroate + L-glutamate + ATP = 7,8-dihydrofolate + ADP + phosphate + H(+); (6S)-5,6,7,8-tetrahydrofolyl-(gamma-L-Glu)(n) + L-glutamate + ATP = (6S)-5,6,7,8-tetrahydrofolyl-(gamma-L-Glu)(n+1) + ADP + phosphate + H(+)
- FolA, Dihydrofolate reductase (COG0262; EC 1.5.1.3): K5607_RS00035 (WP_054772789.1, 168 aa)
  (6S)-5,6,7,8-tetrahydrofolate + NADP(+) = 7,8-dihydrofolate + NADPH + H(+)
Not found in this genome: PhoA (COG1785)
